EMBL GEMs Nitrobacter winogradskyi Nb 255: Fatty Acid Degradation
Organism: Nitrobacter winogradskyi Nb 255
3 reactions and 4 genes.
The model file names no subsystems; reactions are grouped by the subsystem or pathway that their identifiers have in BiGG, VMH, KEGG or MetaCyc, so a group may be only a fragment of its pathway.

reaction | equation | compartment | EC | gene rule | PMID
ACOAD1: Acyl-CoA dehydrogenase (butanoyl-CoA) | Crotonoyl-CoA + H+ + NADH -> Butanoyl-CoA + NAD+ | cytosol | 1.3.99.2 | WP_011315381.1 | -
ACOAD2: Acyl-CoA dehydrogenase (hexanoyl-CoA) | H+ + Trans-Hex-2-enoyl-CoA + NADH -> Hexanoyl-CoA (n-C6:0CoA) + NAD+ | cytosol | 1.3.1.44 | WP_011315381.1 or WP_011316167.1 | -
FACOAL140: Fatty acid  CoA ligase  tetradecanoate | ATP + CoA + Tetradecanoate (n-C14:0) -> AMP + Diphosphate + Tetradecanoyl-CoA (n-C14:0CoA) | cytosol | - | WP_011315995.1 or WP_041345613.1 | -

Genes: WP_011315381.1, WP_011316167.1, WP_011315995.1, WP_041345613.1